Organism: Glycine max
Source: MapMan bin assignment (PLAZA 5.0)

Genes assigned to this bin (7):
- LOC100811928 (paired amphipathic helix protein Sin3-like 4)
- LOC100813398 (paired amphipathic helix protein Sin3-like 4)
- LOC100807181 (paired amphipathic helix protein Sin3-like 2)
- Glyma.01G038300
- LOC100812405 (paired amphipathic helix protein Sin3-like 2)
- LOC100781798 (paired amphipathic helix protein Sin3-like 3)
- LOC106799801 (paired amphipathic helix protein Sin3-like 3)

MapMan bin: Chromatin organisation > post-translational histone modification > histone deacetylation > HD1 histone deacetylase family > class-I histone deacetylase activities > SNL-HDA19 histone deacetylase complex > key scaffold component SNL
Identifier: 12.3.2.1.1.2.2
Parent bin: Chromatin organisation > post-translational histone modification > histone deacetylation > HD1 histone deacetylase family > class-I histone deacetylase activities > SNL-HDA19 histone deacetylase complex
